Tetrahydrofolate interconversion in Mycobacteroides franklinii

Class: One-carbon metabolism. Proteins placed by automatic annotation (unreviewed entries).

Member: glycine hydroxymethyltransferase (EC 2.1.2.1). Genes: glyA (CCUG63697_00474, A0A4V3HVF3)
  (6R)-5,10-methylene-5,6,7,8-tetrahydrofolate + glycine + H2O = (6S)-5,6,7,8-tetrahydrofolate + L-serine [RHEA:15481]
Member: methylenetetrahydrofolate reductase (NADH) (EC 1.5.1.54); methylenetetrahydrofolate reductase [NAD(P)H] (EC 1.5.1.20). Genes: metF (CCUG63697_01177, A0A4V3HVT9)
  (6S)-5-methyl-5,6,7,8-tetrahydrofolate + NAD(+) = (6R)-5,10-methylene-5,6,7,8-tetrahydrofolate + NADH + H(+) [RHEA:19821]
Member: methenyltetrahydrofolate cyclohydrolase (EC 3.5.4.9); methylenetetrahydrofolate dehydrogenase (NADP(+)) (EC 1.5.1.5). Genes: folD (CCUG63697_01965, A0A4R8R5I8)
  (6R)-5,10-methenyltetrahydrofolate + H2O = (6R)-10-formyltetrahydrofolate + H(+) [RHEA:23700]
  (6R)-5,10-methylene-5,6,7,8-tetrahydrofolate + NADP(+) = (6R)-5,10-methenyltetrahydrofolate + NADPH [RHEA:22812]
